A KEGG organism pathway
Organism: Natronorubrum bangense (Prokaryotes > Archaea > Methanobacteriota > Natronorubrum)
The steps and any description are KEGG's general ones. This genome's genes are matched to them by orthology.

[Reactions]
  Nitrite => Ammonia. Ammonia + 2 H2O + 6 Oxidized ferredoxin <=> Nitrite + 6 Reduced ferredoxin + 6 H+ (R00790, EC 1.7.7.1). Catalysed by ferredoxin-nitrite reductase: DV706_21510.
  Ammonia => L-Glutamine. ATP + L-Glutamate + Ammonia <=> ADP + Orthophosphate + L-Glutamine (R00253, EC 6.3.1.2). Catalysed by glutamine synthetase: glnA (DV706_09820), glnA (DV706_19505).
  L-Glutamine => L-Glutamate. 2 L-Glutamate + 2 Oxidized ferredoxin <=> L-Glutamine + 2-Oxoglutarate + 2 Reduced ferredoxin + 2 H+ (R00021, EC 1.4.7.1). Catalysed by glutamate synthase (ferredoxin): DV706_09260.
  L-Glutamate <=> Ammonia. L-Glutamate + NAD+ + H2O <=> 2-Oxoglutarate + Ammonia + NADH + H+ (R00243, EC 1.4.1.3). Catalysed by glutamate dehydrogenase (NAD(P)+): DV706_15830, DV706_15845, DV706_01425, DV706_01440, DV706_10720.
  L-Glutamate <=> Ammonia. L-Glutamate + NADP+ + H2O <=> 2-Oxoglutarate + Ammonia + NADPH + H+ (R00248, EC 1.4.1.3). Catalysed by glutamate dehydrogenase (NAD(P)+): DV706_15830, DV706_15845, DV706_01425, DV706_01440, DV706_10720.
  CO2 => HCO3-. HCO3- + H+ <=> CO2 + H2O (R10092, EC 4.2.1.1). Catalysed by carbonic anhydrase: DV706_07980.

Name of this pathway: Nitrogen metabolism - Natronorubrum bangense
KEGG pathway nbg00910
Class: Metabolism > Energy metabolism
